Fatty acid oxidation in Parabacteroides distasonis ERR2230146
Subsystem of AGORA2 Parabacteroides distasonis ERR2230146, a genome-scale metabolic model of Parabacteroides distasonis ERR2230146, version 2.01. It holds 3 reactions and 7 genes.
Reactions are grouped by the subsystem they have in other AGORA2 strains.

1. Acetyl Coenzyme A Carboxylase (ACCOAC), EC 6.4.1.2
   Acetyl-CoA + ATP + Bicarbonate → ADP + H+ + Malonyl-CoA + phosphate  (cytoplasm)
   Genes: ERR2230146.contigs.RAST.CDS.1770 or ERR2230146.contigs.RAST.CDS.3493

2. Malonyl Coenzyme A-Acp Transacylase (MCOATA), EC 2.3.1.85
   acyl carrier protein + Malonyl-CoA ⇌ CoA + Malonyl-[acyl-carrier protein]  (cytoplasm)
   Genes: ERR2230146.contigs.RAST.CDS.3625

3. Acetyl Coenzyme A Acp Transacylase (ACOATA), EC 2.3.1.38
   acyl carrier protein + Acetyl-CoA ⇌ Acetyl-ACP + CoA  (cytoplasm)
   Genes: (ERR2230146.contigs.RAST.CDS.3731 or ERR2230146.contigs.RAST.CDS.945 or ERR2230146.contigs.RAST.CDS.3207) and ERR2230146.contigs.RAST.CDS.4580

Genes: ERR2230146.contigs.RAST.CDS.1770, ERR2230146.contigs.RAST.CDS.3493, ERR2230146.contigs.RAST.CDS.3731, ERR2230146.contigs.RAST.CDS.945, ERR2230146.contigs.RAST.CDS.3207, ERR2230146.contigs.RAST.CDS.4580, ERR2230146.contigs.RAST.CDS.3625